L-tryptophan biosynthesis in Haloarcula quadrata

Class: Amino-acid biosynthesis. Proteins placed by automatic annotation (unreviewed entries).

Sub-pathway: L-tryptophan from chorismate
Step 1 of 5: anthranilate synthase (EC 4.1.3.27). Genes: BDK61_3868 (A0A495QVM9), BDK61_1753 (A0A495R6D1), trpE (BDK61_2519, A0A495R7W6)
  chorismate + L-glutamine = anthranilate + pyruvate + L-glutamate + H(+) [RHEA:21732]
Step 2 of 5: anthranilate phosphoribosyltransferase (EC 2.4.2.18). Genes: trpD (BDK61_2521, A0A495R8J4)
  N-(5-phospho-beta-D-ribosyl)anthranilate + diphosphate = 5-phospho-alpha-D-ribose 1-diphosphate + anthranilate [RHEA:11768]
Step 3 of 5: phosphoribosylanthranilate isomerase (EC 5.3.1.24). Genes: trpF (BDK61_2520, A0A495R7A5)
  N-(5-phospho-beta-D-ribosyl)anthranilate = 1-(2-carboxyphenylamino)-1-deoxy-D-ribulose 5-phosphate [RHEA:21540]
Step 4 of 5: indole-3-glycerol-phosphate synthase (EC 4.1.1.48). Genes: trpC (BDK61_3018, A0A495R8V4)
  1-(2-carboxyphenylamino)-1-deoxy-D-ribulose 5-phosphate + H(+) = (1S,2R)-1-C-(indol-3-yl)glycerol 3-phosphate + CO2 + H2O [RHEA:23476]
Step 5 of 5: tryptophan synthase (EC 4.2.1.20). Genes: trpB (BDK61_3017, A0A495R8Q9), trpA (BDK61_3016, A0A495R9U3)
  (1S,2R)-1-C-(indol-3-yl)glycerol 3-phosphate + L-serine = D-glyceraldehyde 3-phosphate + L-tryptophan + H2O [RHEA:10532]

Not placed at a step:
Member: isochorismate synthase (EC 5.4.4.2). Genes: BDK61_1878 (A0A495R6P0)
  chorismate = isochorismate [RHEA:18985]
